Methane metabolism in [Acidiphilium] sp. CAG:727 (metagenomic species pangenome msp_1266)
Subsystem of Gut microbiome atlas model msp_1266, a genome-scale metabolic model of [Acidiphilium] sp. CAG:727 (metagenomic species pangenome msp_1266). It holds 5 reactions.
The model file names no subsystems; reactions are grouped by the subsystem or pathway that their identifiers have in BiGG, VMH, KEGG or MetaCyc, so a group may be only a fragment of its pathway.

reaction | equation | compartment | EC | gene rule | PMID
rxn00377: S-Formylglutathione hydrolase | H2O + S-Formylglutathione → GSH + Formate + H+ | cytosol | 3.1.2.12 | - | -
rxn03644 | D-arabino-6-Phospho-hex-3-ulose ⇌ D-fructose-6-phosphate | cytosol | 5.-.-.- | - | -
rxn00545: ATP:D-fructose-6-phosphate 1-phosphotransferase | ATP + D-fructose-6-phosphate → ADP + D-fructose-1,6-bisphosphate | cytosol | 2.7.1.11 | - | -
rxn00549: D-Fructose-1,6-bisphosphate 1-phosphohydrolase | H2O + D-fructose-1,6-bisphosphate → Phosphate + H+ + D-fructose-6-phosphate | cytosol | 3.1.3.11 | - | -
rxn00786: D-Fructose-1,6-bisphosphate D-glyceraldehyde-3-phosphate-lyase | D-fructose-1,6-bisphosphate ⇌ Glycerone-phosphate + Glyceraldehyde3-phosphate | cytosol | 4.1.2.13 | - | -